Non-phosphorylated Entner-Doudoroff pathway in Sodalis glossinidius morsitans

Genome GCF_000010085.1 (Gammaproteobacteria); 5 of 11 orthologous groups present.

- Gdh, Glucose 1-dehydrogenase (COG1063; EC 1.1.1.47): SGP1_RS05250 (WP_011410363.1, 344 aa), SGP1_RS13805 (WP_041867017.1, 60 aa)
- Gnl, Gluconolactonase (COG3386; EC 3.1.1.17): SGP1_RS23305 (WP_050747393.1, 71 aa)
- GntK, Gluconate kinase (COG3265; EC 2.7.1.12): SGP1_RS19850 (WP_011411963.1, 176 aa)
- GntF, Gluconate kinase (COG1070; EC 2.7.1.12): SGP1_RS01730 (WP_011410044.1, 487 aa), SGP1_RS05255 (WP_011410364.1, 504 aa), SGP1_RS32410 (WP_050747334.1, 196 aa), SGP1_RS32415 (WP_050747335.1, 209 aa)
- Gad, Gluconate dehydratase (COG4948; EC 4.2.1.39): SGP1_RS16715 (WP_041867131.1, 96 aa), SGP1_RS31995 (WP_243466289.1, 104 aa)
Not found in this genome: Gld (COG2303), CutA (COG1529), CutB (COG1319), CutC (COG2080), GckA (COG2379), GarK (COG1929)
